IMP biosynthesis via de novo pathway in Staphylococcus argensis

Class: Purine metabolism. Proteins placed by automatic annotation (unreviewed entries).

Sub-pathway: IMP from 5-formamido-1-(5-phospho-D-ribosyl)imidazole-4-carboxamide
Step 1 of 1: IMP cyclohydrolase (EC 3.5.4.10); phosphoribosylaminoimidazolecarboxamide formyltransferase (EC 2.1.2.3). Genes: purH (CD039_02755, A0A2K4FEE4)
  IMP + H2O = 5-formamido-1-(5-phospho-D-ribosyl)imidazole-4-carboxamide [RHEA:18445]
  (6R)-10-formyltetrahydrofolate + 5-amino-1-(5-phospho-beta-D-ribosyl)imidazole-4-carboxamide = 5-formamido-1-(5-phospho-D-ribosyl)imidazole-4-carboxamide + (6S)-5,6,7,8-tetrahydrofolate [RHEA:22192]

Sub-pathway: N(1)-(5-phospho-D-ribosyl)glycinamide from 5-phospho-alpha-D-ribose 1-diphosphate
Step 1 of 2: amidophosphoribosyltransferase (EC 2.4.2.14). Genes: purF (CD039_02740, A0A2K4FE99)
  5-phospho-beta-D-ribosylamine + L-glutamate + diphosphate = 5-phospho-alpha-D-ribose 1-diphosphate + L-glutamine + H2O [RHEA:14905]
Step 2 of 2: phosphoribosylamine--glycine ligase (EC 6.3.4.13). Genes: purD (CD039_02760, A0A2K4FEB7)
  5-phospho-beta-D-ribosylamine + glycine + ATP = N(1)-(5-phospho-beta-D-ribosyl)glycinamide + ADP + phosphate + H(+) [RHEA:17453]

Sub-pathway: N(2)-formyl-N(1)-(5-phospho-D-ribosyl)glycinamide from N(1)-(5-phospho-D-ribosyl)glycinamide (10-formyl THF route)
Step 1 of 1: phosphoribosylglycinamide formyltransferase 1 (EC 2.1.2.2). Genes: purN (CD039_02750, A0A2K4FE89)
  N(1)-(5-phospho-beta-D-ribosyl)glycinamide + (6R)-10-formyltetrahydrofolate = N(2)-formyl-N(1)-(5-phospho-beta-D-ribosyl)glycinamide + (6S)-5,6,7,8-tetrahydrofolate + H(+) [RHEA:15053]

Sub-pathway: 5-amino-1-(5-phospho-D-ribosyl)imidazole from N(2)-formyl-N(1)-(5-phospho-D-ribosyl)glycinamide
Step 1 of 2: phosphoribosylformylglycinamidine synthase (EC 6.3.5.3). Genes: purL (CD039_02735, A0A2K4FEF8), purS (CD039_02725, A0A2K4FFI5)
  N(2)-formyl-N(1)-(5-phospho-beta-D-ribosyl)glycinamide + L-glutamine + ATP + H2O = 2-formamido-N(1)-(5-O-phospho-beta-D-ribosyl)acetamidine + L-glutamate + ADP + phosphate + H(+) [RHEA:17129]
Step 1 of 2: phosphoribosylformylglycinamidine synthase (EC 6.3.5.3); glutaminase (EC 3.5.1.2). Genes: purQ (CD039_02730, A0A2K4FEJ1)
  N(2)-formyl-N(1)-(5-phospho-beta-D-ribosyl)glycinamide + L-glutamine + ATP + H2O = 2-formamido-N(1)-(5-O-phospho-beta-D-ribosyl)acetamidine + L-glutamate + ADP + phosphate + H(+) [RHEA:17129]
  L-glutamine + H2O = L-glutamate + NH4(+) [RHEA:15889]
Step 2 of 2: phosphoribosylformylglycinamidine cyclo-ligase (EC 6.3.3.1). Genes: purM (CD039_02745, A0A2K4FE91)
  2-formamido-N(1)-(5-O-phospho-beta-D-ribosyl)acetamidine + ATP = 5-amino-1-(5-phospho-beta-D-ribosyl)imidazole + ADP + phosphate + H(+) [RHEA:23032]

Sub-pathway: 5-amino-1-(5-phospho-D-ribosyl)imidazole-4-carboxylate from 5-amino-1-(5-phospho-D-ribosyl)imidazole (N5-CAIR route)
Step 1 of 2: 5-(carboxyamino)imidazole ribonucleotide synthase (EC 6.3.4.18). Genes: purK (CD039_02715, A0A2K4FEG6)
  5-amino-1-(5-phospho-beta-D-ribosyl)imidazole + hydrogencarbonate + ATP = 5-carboxyamino-1-(5-phospho-D-ribosyl)imidazole + ADP + phosphate + 2 H(+) [RHEA:19317]
Step 2 of 2: 5-(carboxyamino)imidazole ribonucleotide mutase (EC 5.4.99.18). Genes: purE (CD039_02710, A0A2K4FEA7)
  5-carboxyamino-1-(5-phospho-D-ribosyl)imidazole + H(+) = 5-amino-1-(5-phospho-D-ribosyl)imidazole-4-carboxylate [RHEA:13193]

Sub-pathway: 5-amino-1-(5-phospho-D-ribosyl)imidazole-4-carboxamide from 5-amino-1-(5-phospho-D-ribosyl)imidazole-4-carboxylate
Step 1 of 2: phosphoribosylaminoimidazolesuccinocarboxamide synthase (EC 6.3.2.6). Genes: purC (CD039_02720, A0A2K4FE82)
  5-amino-1-(5-phospho-D-ribosyl)imidazole-4-carboxylate + L-aspartate + ATP = (2S)-2-[5-amino-1-(5-phospho-beta-D-ribosyl)imidazole-4-carboxamido]succinate + ADP + phosphate + 2 H(+) [RHEA:22628]
Step 2 of 2: adenylosuccinate lyase (EC 4.3.2.2). Genes: CD039_06540 (A0A2K4FCR9)
  (2S)-2-[5-amino-1-(5-phospho-beta-D-ribosyl)imidazole-4-carboxamido]succinate = 5-amino-1-(5-phospho-beta-D-ribosyl)imidazole-4-carboxamide + fumarate [RHEA:23920]
  N(6)-(1,2-dicarboxyethyl)-AMP = fumarate + AMP [RHEA:16853]
